Organism: Apibacter mensalis. Proteins placed by automatic annotation (unreviewed entries).

Sub-pathway: protein N(6)-(lipoyl)lysine from lipoate
Step 1 of 2: lipoate--protein ligase (EC 6.3.1.20). Genes: Ga0061079_103176 (A0A0X3AP89)
  L-lysyl-[lipoyl-carrier protein] + (R)-lipoate + ATP = N(6)-[(R)-lipoyl]-L-lysyl-[lipoyl-carrier protein] + AMP + diphosphate + H(+) [RHEA:49288]

Pathway: protein lipoylation via exogenous pathway (protein modification) in Apibacter mensalis.
